One subsystem of EMBL GEMs Gordonia araii NBRC 100433, a genome-scale metabolic model of Gordonia araii NBRC 100433: 3 reactions and 8 genes.
The model file names no subsystems; reactions are grouped by the subsystem or pathway that their identifiers have in BiGG, VMH, KEGG or MetaCyc, so a group may be only a fragment of its pathway.

reaction | equation | compartment | EC | gene rule | PMID
Acyl-CoA dehydrogenase (butanoyl-CoA) | Crotonoyl-CoA + H+ + NADH => Butanoyl-CoA + NAD+ | cytosol | 1.3.99.2 | WP_007320814.1 or WP_007322490.1 or WP_007323249.1 or WP_007323677.1 | -
Acyl-CoA dehydrogenase (hexanoyl-CoA) | H+ + Trans-Hex-2-enoyl-CoA + NADH => Hexanoyl-CoA (n-C6:0CoA) + NAD+ | cytosol | 1.3.1.44 | WP_007320814.1 | -
Fatty acid  CoA ligase  tetradecanoate | ATP + CoA + Tetradecanoate (n-C14:0) => AMP + Diphosphate + Tetradecanoyl-CoA (n-C14:0CoA) | cytosol | - | WP_007320278.1 or WP_007322492.1 or WP_007323658.1 or WP_040521726.1 | -

Subsystem: Fatty Acid Degradation